A KEGG organism pathway
Organism: Lactobacillus amylovorus 30SC (Prokaryotes > Bacteria > Bacilli > Lactobacillus)
Projected from a reference pathway through KEGG orthologs, so not all of it need apply to this organism.

## Genes
- LAC30SC_09905: aspartate racemase [K01779; EC 5.1.1.13]

This pathway is Nonribosomal peptide structures - Lactobacillus amylovorus 30SC.
KEGG pathway lai01054
Class: Metabolism > Metabolism of terpenoids and polyketides
